Pathway: Apoptosis - multiple species - Apis laboriosa (Himalayan honeybee)
KEGG pathway alab04215
Organism: Apis laboriosa (Himalayan honeybee) (Eukaryotes > Animals > Insects > Hymenoptera)
Derived from the reference map by orthology, which does not show that the pathway is active here.
Class: Cellular Processes > Cell growth and death

Apoptosis is an evolutionarily conserved process used by multicellular organisms to developmentally regulate cell number or to eliminate cells that are potentially detrimental to the organism. The major players are caspases, caspase inhibitors, members of the Bcl-2 family of pro- and anti-apoptotic proteins and adaptors of the Ced-4/APAF-1 type. Mammals, by comparison with Caenorhabditis and Drosophila, exhibit highly complex extrinsic and intrinsic pathways for apoptosis induction. However, recent analyses of whole genome sequences from cnidarians (e.g. Hydra) suggest that the caspase and Bcl-2 families were already highly complex in cnidarians and that Caenorhabditis and Drosophila lost many of the genes involved in apoptosis.

## Interactions and regulation (reference wiring, genes placed by orthology)
- Fadd activates Dredd.
- Dredd activates 122715062 [CASP7]/122720329 [CASP7]/122720916 [CASP7].
- HtrA2 inhibits Diap2/Det.
- Diap2/Det inhibits 122715062 [CASP7]/122720329 [CASP7]/122720916 [CASP7].
- Septin4 inhibits Diap2/Det.
- CytC/122714181 [CYC] activates 122720373 [APAF1].
- wgn indirectly activates bsk.
- bsk indirectly activates 122720373 [APAF1].
- 122720373 [APAF1] activates Dronc.
- Dronc activates 122715062 [CASP7]/122720329 [CASP7]/122720916 [CASP7].
- 122712381 [BUFFY] indirectly inhibits 122720373 [APAF1].
- Diap1 inhibits 122715062 [CASP7]/122720329 [CASP7]/122720916 [CASP7].
- Diap1 inhibits Dronc by ubiquitination.

## Genes
- Fadd (122717754): fas-associated death domain protein [K02373]
- Dredd (122718768): caspase-8 [K04398; EC 3.4.22.61]
- 122715062: caspase-1-like [K04397; EC 3.4.22.60]
- 122720329: caspase-1-like [K04397; EC 3.4.22.60]
- 122720916: caspase-1-like [K04397; EC 3.4.22.60]
- 122712793: uncharacterized protein LOC122712793 [K04570]
- 122714181: cytochrome c, testis-specific-like [K08738]
- CytC (122714264): cytochrome c [K08738]
- 122720373: apoptotic protease-activating factor 1-like isoform X1 [K02084]
- HtrA2 (122713768): serine protease HTRA2, mitochondrial [K08669; EC 3.4.21.108]
- Septin4 (122714531): septin-2 isoform X1 [K16943]
- Diap2 (122720794): death-associated inhibitor of apoptosis 2 [K16060]
- Det (122711151): baculoviral IAP repeat-containing protein 5 [K08731]
- wgn (122714483): tumor necrosis factor receptor superfamily member wengen [K16679]
- bsk (122716347): stress-activated protein kinase JNK isoform X1 [K04440; EC 2.7.11.24]
- Dronc (122717625): caspase Dronc [K20009; EC 3.4.22.-]
- 122712381: bcl-2-related ovarian killer protein homolog A-like isoform X1 [K20017]
- Diap1 (122720464): death-associated inhibitor of apoptosis 2 [K16061]
- Atg6 (122715138): beclin-1-like protein isoform X1 [K08334]
- Bruce (122715316): baculoviral IAP repeat-containing protein 6 isoform X1 [K10586; EC 2.3.2.23]
